Pathway: Steroid degradation - Agromyces marinus
KEGG pathway amau00984
Organism: Agromyces marinus (Prokaryotes > Bacteria > Actinomycetota > Agromyces)
Derived from the reference map by orthology, which does not show that the pathway is active here.
Only part of this genome's gene assignments is listed here.
Class: Metabolism > Xenobiotics biodegradation and metabolism

[Reactions]
  3-[(3aS,4S,5R,7aS)-5-Hydroxy-7a-methyl-1-oxooctahydro-1H-inden-4-yl]-3-oxopropanoyl-CoA => Acetyl-CoA + (3aS,4S,5R,7aS)-5-Hydroxy-7a-methyl-1-oxooctahydro-1H-indene-4-carboxyl-CoA. 3-[(3aS,4S,5R,7aS)-5-Hydroxy-7a-methyl-1-oxooctahydro-1H-inden-4-yl]-3-oxopropanoyl-CoA + CoA <=> (3aS,4S,5R,7aS)-5-Hydroxy-7a-methyl-1-oxooctahydro-1H-indene-4-carboxyl-CoA + Acetyl-CoA (R13479, EC 2.3.1.16). Catalysed by acetyl-CoA acyltransferase: fadA (DSM26151_08290), paaJ_1 (DSM26151_16730).
  9-Carboxy-6-methyl-3,7-dioxononanoyl-CoA => Acetyl-CoA + 7-Carboxy-4-methyl-5-oxoheptanoyl-CoA. 9-Carboxy-6-methyl-3,7-dioxononanoyl-CoA + CoA <=> 7-Carboxy-4-methyl-5-oxoheptanoyl-CoA + Acetyl-CoA (R13483, EC 2.3.1.16). Catalysed by acetyl-CoA acyltransferase: fadA, paaJ_1.
  3,24-Dioxocholest-4-en-26-oyl-CoA => Propanoyl-CoA + 3-Oxochol-4-en-24-oyl-CoA. 3,24-Dioxocholest-4-en-26-oyl-CoA + CoA <=> 3-Oxochol-4-en-24-oyl-CoA + Propanoyl-CoA (R13467, EC 2.3.1.16). Catalysed by acetyl-CoA acyltransferase: fadA, paaJ_1.
  3,22-Dioxochol-4-en-24-oyl-CoA => Acetyl-CoA + 3-Oxopregnene-20-carboxyl-CoA. 3,22-Dioxochol-4-en-24-oyl-CoA + CoA <=> 3-Oxopregnene-20-carboxyl-CoA + Acetyl-CoA (R13471, EC 2.3.1.16). Catalysed by acetyl-CoA acyltransferase: fadA, paaJ_1.
